Transport, Inner Membrane in Actinoplanes derwentensis DSM 43941
Subsystem of EMBL GEMs Actinoplanes derwentensis DSM 43941, a genome-scale metabolic model of Actinoplanes derwentensis DSM 43941. It holds 132 reactions and 81 genes.
The model file names no subsystems; reactions are grouped by the subsystem or pathway that their identifiers have in BiGG, VMH, KEGG or MetaCyc, so a group may be only a fragment of its pathway.

1. 1,2 diacylglycerol transport via flipping (periplasm to cytoplasm, n-C12:0)
   1,2-Diacyl-sn-glycerol (didodecanoyl, n-C12:0) [periplasm] => 1,2-Diacyl-sn-glycerol (didodecanoyl, n-C12:0) [cytosol]

2. 1,2 diacylglycerol transport via flipping (periplasm to cytoplasm, n-C14:0)
   1,2-Diacyl-sn-glycerol (ditetradecanoyl, n-C14:0) [periplasm] => 1,2-Diacyl-sn-glycerol (ditetradecanoyl, n-C14:0) [cytosol]

3. 1,2 diacylglycerol transport via flipping (periplasm to cytoplasm, n-C14:1)
   1,2-Diacyl-sn-glycerol (ditetradec-7-enoyl, n-C14:1) [periplasm] => 1,2-Diacyl-sn-glycerol (ditetradec-7-enoyl, n-C14:1) [cytosol]

4. 1,2 diacylglycerol transport via flipping (periplasm to cytoplasm, n-C16:0)
   1,2-Diacyl-sn-glycerol (dihexadecanoyl, n-C16:0) [periplasm] => 1,2-Diacyl-sn-glycerol (dihexadecanoyl, n-C16:0) [cytosol]

5. 1,2 diacylglycerol transport via flipping (periplasm to cytoplasm, n-C18:0)
   1,2-Diacyl-sn-glycerol (dioctadecanoyl, n-C18:0) [periplasm] => 1,2-Diacyl-sn-glycerol (dioctadecanoyl, n-C18:0) [cytosol]

6. 1,2 diacylglycerol transport via flipping (periplasm to cytoplasm, n-C18:1)
   1,2-Diacyl-sn-glycerol (dioctadec-11-enoyl, n-C18:1) [periplasm] => 1,2-Diacyl-sn-glycerol (dioctadec-11-enoyl, n-C18:1) [cytosol]

7. 2-Acyl-sn-glycero-3-phosphoethanolamine (n-C14:1) transporter via facilitated diffusion (periplasm)
   2-Acyl-sn-glycero-3-phosphoethanolamine (n-C14:1) [periplasm] => 2-Acyl-sn-glycero-3-phosphoethanolamine (n-C14:1) [cytosol]

8. 2-Acyl-sn-glycero-3-phosphoethanolamine (n-C16:0) transporter via facilitated diffusion (periplasm)
   2-Acyl-sn-glycero-3-phosphoethanolamine (n-C16:0) [periplasm] => 2-Acyl-sn-glycero-3-phosphoethanolamine (n-C16:0) [cytosol]

9. 2-Acyl-sn-glycero-3-phosphoethanolamine (n-C16:1) transporter via facilitated diffusion (periplasm)
   2-Acyl-sn-glycero-3-phosphoethanolamine (n-C16:1) [periplasm] => 2-Acyl-sn-glycero-3-phosphoethanolamine (n-C16:1) [cytosol]

10. 2-Acyl-sn-glycero-3-phosphoethanolamine (n-C18:0) transporter via facilitated diffusion (periplasm)
   2-Acyl-sn-glycero-3-phosphoethanolamine (n-C18:0) [periplasm] => 2-Acyl-sn-glycero-3-phosphoethanolamine (n-C18:0) [cytosol]

11. 2-Acyl-sn-glycero-3-phosphoglycerol (n-C12:0) transporter via facilitated diffusion (periplasm)
   2-Acyl-sn-glycero-3-phosphoglycerol (n-C12:0) [periplasm] => 2-Acyl-sn-glycero-3-phosphoglycerol (n-C12:0) [cytosol]

12. 2-Acyl-sn-glycero-3-phosphoglycerol (n-C14:0) transporter via facilitated diffusion (periplasm)
   2-Acyl-sn-glycero-3-phosphoglycerol (n-C14:0) [periplasm] => 2-Acyl-sn-glycero-3-phosphoglycerol (n-C14:0) [cytosol]

13. 2-Acyl-sn-glycero-3-phosphoglycerol (n-C14:1) transporter via facilitated diffusion (periplasm)
   2-Acyl-sn-glycero-3-phosphoglycerol (n-C14:1) [periplasm] => 2-Acyl-sn-glycero-3-phosphoglycerol (n-C14:1) [cytosol]

14. 2-Acyl-sn-glycero-3-phosphoglycerol (n-C16:0) transporter via facilitated diffusion (periplasm)
   2-Acyl-sn-glycero-3-phosphoglycerol (n-C16:0) [periplasm] => 2-Acyl-sn-glycero-3-phosphoglycerol (n-C16:0) [cytosol]

15. 2-Acyl-sn-glycero-3-phosphoglycerol (n-C16:1) transporter via facilitated diffusion (periplasm)
   2-Acyl-sn-glycero-3-phosphoglycerol (n-C16:1) [periplasm] => 2-Acyl-sn-glycero-3-phosphoglycerol (n-C16:1) [cytosol]

16. 2-Acyl-sn-glycero-3-phosphoglycerol (n-C18:0) transporter via facilitated diffusion (periplasm)
   2-Acyl-sn-glycero-3-phosphoglycerol (n-C18:0) [periplasm] => 2-Acyl-sn-glycero-3-phosphoglycerol (n-C18:0) [cytosol]

17. 2-Acyl-sn-glycero-3-phosphoglycerol (n-C18:1) transporter via facilitated diffusion (periplasm)
   2-Acyl-sn-glycero-3-phosphoglycerol (n-C18:1) [periplasm] => 2-Acyl-sn-glycero-3-phosphoglycerol (n-C18:1) [cytosol]

18. H+/Isovalerate symport (periplasm)
   H+ [periplasm] + 3-Methylbutanoic acid [periplasm] => H+ [cytosol] + 3-Methylbutanoic acid [cytosol]
   Genes: WP_092550542.1

19. Na+/Isovalerate symport (periplasm)
   Sodium [periplasm] + 3-Methylbutanoic acid [periplasm] => Sodium [cytosol] + 3-Methylbutanoic acid [cytosol]
   Genes: WP_092550542.1

20. 4 hydroxyphenylacetate transport in via proton symport periplasm
   H+ [periplasm] + 4-Hydroxyphenylacetate [periplasm] => H+ [cytosol] + 4-Hydroxyphenylacetate [cytosol]
   Genes: WP_092543067.1 or WP_092545610.1 or WP_092557497.1

21. 4-hydroxy-L-threonine transport
   H+ [periplasm] + 4-Hydroxy-L-threonine [periplasm] <=> 4-Hydroxy-L-threonine [cytosol] + H+ [cytosol]

22. Acetate reversible transport via proton symport (periplasm)
   Acetate [periplasm] + H+ [periplasm] <=> Acetate [cytosol] + H+ [cytosol]
   Genes: WP_092550542.1

23. Na+/Acetate symport (periplasm)
   Acetate [periplasm] + Sodium [periplasm] <=> Acetate [cytosol] + Sodium [cytosol]
   Genes: WP_092550542.1

24. Adenosine transport in via proton symport (periplasm)
   Adenosine [periplasm] + H+ [periplasm] <=> Adenosine [cytosol] + H+ [cytosol]

25. D-alanyl-D-alanine (DalaDala) transport via ABC system (periplasm)
   ATP [cytosol] + H2O [cytosol] + D-Alanyl-D-alanine [periplasm] => ADP [cytosol] + D-Alanyl-D-alanine [cytosol] + H+ [cytosol] + Phosphate [cytosol]
   Genes: (WP_092548563.1 and WP_092551496.1 and WP_092551499.1 and WP_092551502.1 and WP_092554451.1) or (WP_092548563.1 and WP_092551496.1 and WP_092551499.1 and WP_092554451.1 and WP_092557222.1) or (WP_092551496.1 and WP_092551499.1 and WP_092551502.1 and WP_092551505.1 and WP_092554451.1)

26. Allantoin transport in via proton symport (periplasm)
   Allantoin [periplasm] + H+ [periplasm] <=> Allantoin [cytosol] + H+ [cytosol]
   Genes: WP_092546814.1

27. L-ascorbate transport via PEP:Pyr PTS (periplasm)
   Phosphoenolpyruvate [cytosol] + L-Ascorbate [periplasm] => L-ascorbate-6-phosphate [cytosol] + Pyruvate [cytosol]

28. Pyruvate reversible transport via proton symport (periplasm)
   H+ [periplasm] + Pyruvate [periplasm] <=> H+ [cytosol] + Pyruvate [cytosol]
   Genes: WP_092550542.1

29. Arsenite efflux via ATP hydrolysis (periplasm), EC 3.6.3.16
   Arsenite [cytosol] + ATP [cytosol] + H2O [cytosol] => ADP [cytosol] + H+ [cytosol] + Phosphate [cytosol] + Arsenite [periplasm]
   Genes: WP_092557540.1

30. Arsenate reversible transport via symport (periplasm)
   H+ [periplasm] + Arsenate [periplasm] <=> Arsenate [cytosol] + H+ [cytosol]
   Genes: WP_092551902.1

31. Butanesulfonate transport via ABC system (periplasm)
   ATP [cytosol] + H2O [cytosol] + Butanesulfonate [periplasm] => ADP [cytosol] + Butanesulfonate [cytosol] + H+ [cytosol] + Phosphate [cytosol]
   Genes: WP_092552750.1 and WP_092552757.1 and WP_092553024.1

32. Butyrate transport via proton symport, reversible (periplasm)
   Butyrate (n-C4:0) [periplasm] + H+ [periplasm] <=> Butyrate (n-C4:0) [cytosol] + H+ [cytosol]
   Genes: WP_092550542.1

33. Butyrate transport via sodium symport (periplasm)
   Butyrate (n-C4:0) [periplasm] + Sodium [periplasm] => Butyrate (n-C4:0) [cytosol] + Sodium [cytosol]
   Genes: WP_092550542.1

34. Benzyl alcohol transport in via proton symport (periplasm)
   H+ [periplasm] + Benzyl alcohol [periplasm] => H+ [cytosol] + Benzyl alcohol [cytosol]

35. Calcium transport via ABC system (periplasm), EC 3.6.3.8
   ATP [cytosol] + H2O [cytosol] + Calcium [periplasm] => ADP [cytosol] + Calcium [cytosol] + H+ [cytosol] + Phosphate [cytosol]
   Genes: WP_092557527.1

36. Cellobiose transport via PEPPyr PTS
   Phosphoenolpyruvate [cytosol] + Cellobiose [extracellular space] => Pyruvate [cytosol] + 6pgg c [cytosol]

37. L-Cysteinylglycine (Cys-Gly) transport via ABC system (periplasm)
   ATP [cytosol] + H2O [cytosol] + Cys-Gly [periplasm] => ADP [cytosol] + Cys-Gly [cytosol] + H+ [cytosol] + Phosphate [cytosol]
   Genes: (WP_092548563.1 and WP_092551496.1 and WP_092551499.1 and WP_092551502.1 and WP_092554451.1) or (WP_092548563.1 and WP_092551496.1 and WP_092551499.1 and WP_092554451.1 and WP_092557222.1) or (WP_092551496.1 and WP_092551499.1 and WP_092551502.1 and WP_092551505.1 and WP_092554451.1)

38. CO2 transporter via diffusion (periplasm)
   CO2 [periplasm] <=> CO2 [cytosol]
   Genes: none (spontaneous)

39. Copper transport via ABC system (periplasm), EC 3.6.3.4
   ATP [cytosol] + H2O [cytosol] + Cu2+ [periplasm] => ADP [cytosol] + Cu2+ [cytosol] + H+ [cytosol] + Phosphate [cytosol]
   Genes: WP_092547268.1 and WP_092547270.1 and WP_092547272.1

40. Cytidine transport in via proton symport (periplasm)
   Cytidine [periplasm] + H+ [periplasm] <=> Cytidine [cytosol] + H+ [cytosol]

41. D-alanine transport in via proton symport (periplasm)
   D-Alanine [periplasm] + H+ [periplasm] => D-Alanine [cytosol] + H+ [cytosol]

42. D-arabinose transport via proton antiport (periplasm)
   H+ [periplasm] + D Arabinose [cytosol] => H+ [cytosol] + D Arabinose [periplasm]
   Genes: WP_092545272.1 or WP_092554151.1

43. 1-deoxy-d-xyluose transport
   H+ [periplasm] + 1-deoxy-D-xylulose [periplasm] => 1-deoxy-D-xylulose [cytosol] + H+ [cytosol]

44. Ethanesulfonate transport via ABC system (periplasm)
   ATP [cytosol] + H2O [cytosol] + Ethanesulfonate [periplasm] => ADP [cytosol] + Ethanesulfonate [cytosol] + H+ [cytosol] + Phosphate [cytosol]
   Genes: (WP_092545988.1 and WP_092553024.1 and WP_092557330.1) or (WP_092552750.1 and WP_092552757.1 and WP_092553024.1)

45. Ethanol reversible transport via diffusion (periplasm)
   Ethanol [periplasm] <=> Ethanol [cytosol]
   Genes: none (spontaneous)

46. Fatty-acid--CoA ligase (isobutanoate transport via vectoral Co-A coupling)
   ATP [cytosol] + CoA [cytosol] + H+ [periplasm] + Isobutyrate [periplasm] => AMP [cytosol] + H+ [cytosol] + Diphosphate [cytosol] + Isobutyryl-CoA [cytosol]
   Genes: WP_092546424.1

47. Fatty-acid--CoA ligase (butanoate transport via vectoral Co-A coupling)
   ATP [cytosol] + CoA [cytosol] + Butyrate (n-C4:0) [periplasm] + H+ [periplasm] => AMP [cytosol] + Butanoyl-CoA [cytosol] + H+ [cytosol] + Diphosphate [cytosol]
   Genes: WP_092546424.1

48. Fatty-acid--CoA ligase (isovalerate transport via vectoral Co-A coupling)
   ATP [cytosol] + CoA [cytosol] + H+ [periplasm] + 3-Methylbutanoic acid [periplasm] => AMP [cytosol] + H+ [cytosol] + Diphosphate [cytosol] + Isovaleryl-CoA [cytosol]
   Genes: WP_092546424.1

49. Iron (II) transport via ABC system (GTP) (periplasm)
   GTP [cytosol] + H2O [cytosol] + Fe2+ [periplasm] => Fe2+ [cytosol] + GDP [cytosol] + H+ [cytosol] + Phosphate [cytosol]
   Genes: WP_092557688.1

50. Iron (III) transport via ABC system (GTP) (periplasm)
   GTP [cytosol] + H2O [cytosol] + Fe3+ [periplasm] => Fe3+ [cytosol] + GDP [cytosol] + H+ [cytosol] + Phosphate [cytosol]
   Genes: WP_092557688.1

51. Enterochelin transport2 via ABC system periplasm
   ATP [cytosol] + Enterochelin [cytosol] + H2O [cytosol] => ADP [cytosol] + H+ [cytosol] + Phosphate [cytosol] + Enterochelin [periplasm]
   Genes: WP_092546060.1

52. Enterochelin transport (secretion)
   Enterochelin [cytosol] + H+ [periplasm] => H+ [cytosol] + Enterochelin [periplasm]
   Genes: WP_092549318.1 or WP_092557900.1

53. Sn-glycerol-3-phosphoethanolamine transport via ABC system (periplasm)
   ATP [cytosol] + H2O [cytosol] + Sn-Glycero-3-phosphoethanolamine [periplasm] => ADP [cytosol] + Sn-Glycero-3-phosphoethanolamine [cytosol] + H+ [cytosol] + Phosphate [cytosol]
   Genes: WP_092540438.1 and WP_092549297.1 and WP_092554524.1 and WP_092556972.1

54. Sn-glycerol-3-phosphoglycerol transport via ABC system (periplasm)
   ATP [cytosol] + H2O [cytosol] + Glycerophosphoglycerol [periplasm] => ADP [cytosol] + Glycerophosphoglycerol [cytosol] + H+ [cytosol] + Phosphate [cytosol]
   Genes: WP_092540438.1 and WP_092549297.1 and WP_092554524.1 and WP_092556972.1

55. D-galactose transport via ABC system (periplasm), EC 3.6.3.17
   ATP [cytosol] + H2O [cytosol] + D-Galactose [periplasm] => ADP [cytosol] + D-Galactose [cytosol] + H+ [cytosol] + Phosphate [cytosol]
   Genes: (WP_092540407.1 and WP_092540409.1 and WP_092540411.1 and WP_092540413.1) or (WP_092540407.1 and WP_092540411.1 and WP_092540413.1 and WP_092549132.1)

56. D-galacturonate transport via proton symport, reversible (periplasm)
   D-Galacturonate [periplasm] + H+ [periplasm] <=> D-Galacturonate [cytosol] + H+ [cytosol]
   Genes: WP_092547611.1

57. D-glucose transport via ABC system (periplasm), EC 3.6.3.17
   ATP [cytosol] + H2O [cytosol] + D-Glucose [periplasm] => ADP [cytosol] + D-Glucose [cytosol] + H+ [cytosol] + Phosphate [cytosol]
   Genes: WP_092545132.1 and WP_092545873.1 and WP_092549297.1 and WP_092554460.1

58. D-gluconate transport via proton symport, reversible (periplasm)
   D-Gluconate [periplasm] + H+ [periplasm] <=> D-Gluconate [cytosol] + H+ [cytosol]
   Genes: WP_092545710.1

59. D-glucuronate transport via proton symport, reversible (periplasm)
   D-Glucuronate [periplasm] + H+ [periplasm] <=> D-Glucuronate [cytosol] + H+ [cytosol]
   Genes: WP_092547611.1

60. L-glutamate transport via proton symport, reversible (periplasm)
   L-Glutamate [periplasm] + H+ [periplasm] <=> L-Glutamate [cytosol] + H+ [cytosol]

61. Sn-Glycerol 3-phosphate transport via ABC system (periplasm), EC 3.6.3.20
   ATP [cytosol] + H2O [cytosol] + Glycerol 3-phosphate [periplasm] => ADP [cytosol] + Glycerol 3-phosphate [cytosol] + H+ [cytosol] + Phosphate [cytosol]
   Genes: WP_092540438.1 and WP_092549297.1 and WP_092554524.1 and WP_092556972.1

62. Glycerol transport via channel (periplasm)
   Glycerol [cytosol] <=> Glycerol [periplasm]
   Genes: WP_092546126.1 (can also be spontaneous)

63. Guanosine transport in via proton symport (periplasm)
   Guanosine [periplasm] + H+ [periplasm] => Guanosine [cytosol] + H+ [cytosol]

64. H2O transport via diffusion (periplasm)
   H2O [periplasm] <=> H2O [cytosol]
   Genes: none (spontaneous)

65. Hydrogen transport diffusion (periplasm)
   H2 [periplasm] <=> H2 [cytosol]
   Genes: none (spontaneous)

66. Hexanoate transport via proton symport, reversible (periplasm)
   H+ [periplasm] + Hexanoate (n-C6:0) [periplasm] <=> H+ [cytosol] + Hexanoate (n-C6:0) [cytosol]

67. L-isoleucine transport via ABC system (periplasm)
   ATP [cytosol] + H2O [cytosol] + L-Isoleucine [periplasm] => ADP [cytosol] + H+ [cytosol] + L-Isoleucine [cytosol] + Phosphate [cytosol]
   Genes: (WP_092546833.1 and WP_092546834.1 and WP_092546835.1 and WP_092546836.1 and WP_092552645.1) or (WP_092546833.1 and WP_092546834.1 and WP_092546836.1 and WP_092547109.1 and WP_092552645.1)

68. Indole transport via proton symport, irreversible (periplasm)
   H+ [cytosol] + Indole [cytosol] => H+ [periplasm] + Indole [periplasm]
   Genes: WP_092541043.1

69. Na+/myo-inositol symporter (periplasm)
   Myo-Inositol [periplasm] + Sodium [periplasm] => Myo-Inositol [cytosol] + Sodium [cytosol]
   Genes: WP_092542533.1

70. Isethionate transport via ABC system (periplasm)
   ATP [cytosol] + H2O [cytosol] + Isethionic acid [periplasm] => ADP [cytosol] + H+ [cytosol] + Isethionic acid [cytosol] + Phosphate [cytosol]
   Genes: (WP_092545988.1 and WP_092553024.1 and WP_092557330.1) or (WP_092552750.1 and WP_092552757.1 and WP_092553024.1)

71. Lactose transport via proton aniport (periplasm)
   Lactose [cytosol] + H+ [periplasm] => H+ [cytosol] + Lactose [periplasm]
   Genes: WP_092545272.1 or WP_092557967.1

72. L-cysteate transport via ABC system (periplasm)
   ATP [cytosol] + H2O [cytosol] + L-Cysteate [periplasm] => ADP [cytosol] + H+ [cytosol] + Phosphate [cytosol] + L-Cysteate [cytosol]
   Genes: WP_092552750.1 and WP_092552757.1 and WP_092553024.1

73. L-leucine transport via ABC system (periplasm)
   ATP [cytosol] + H2O [cytosol] + L-Leucine [periplasm] => ADP [cytosol] + H+ [cytosol] + L-Leucine [cytosol] + Phosphate [cytosol]
   Genes: (WP_092546833.1 and WP_092546834.1 and WP_092546835.1 and WP_092546836.1 and WP_092552645.1) or (WP_092546833.1 and WP_092546834.1 and WP_092546836.1 and WP_092547109.1 and WP_092552645.1)

74. Methanol reversible transport via diffusion (periplasm)
   Methanol [periplasm] <=> Methanol [cytosol]
   Genes: none (spontaneous)

75. Methanesulfonate transport via ABC system (periplasm)
   ATP [cytosol] + H2O [cytosol] + Methanesulfonate [periplasm] => ADP [cytosol] + H+ [cytosol] + Methanesulfonate [cytosol] + Phosphate [cytosol]
   Genes: (WP_092545988.1 and WP_092553024.1 and WP_092557330.1) or (WP_092552750.1 and WP_092552757.1 and WP_092553024.1)

76. XYLtpp
   M-Xylene [periplasm] <=> M-Xylene [cytosol]

77. Oxaloacetate transport via proton symport 2 H  periplasm
   2 H+ [periplasm] + Oxaloacetate [periplasm] => 2 H+ [cytosol] + Oxaloacetate [cytosol]
   Genes: WP_092542395.1

78. Phosphatidate transport via ABC system (n-C12:0, periplasm)
   ATP [cytosol] + H2O [cytosol] + 1,2-didodecanoyl-sn-glycerol 3-phosphate [cytosol] => ADP [cytosol] + H+ [cytosol] + Phosphate [cytosol] + 1,2-didodecanoyl-sn-glycerol 3-phosphate [periplasm]
   Genes: WP_092546765.1

79. Phosphatidate transport via ABC system (n-C14:0, periplasm)
   ATP [cytosol] + H2O [cytosol] + 1,2-ditetradecanoyl-sn-glycerol 3-phosphate [cytosol] => ADP [cytosol] + H+ [cytosol] + Phosphate [cytosol] + 1,2-ditetradecanoyl-sn-glycerol 3-phosphate [periplasm]
   Genes: WP_092546765.1

80. Phosphatidate transport via ABC system (n-C14:1, periplasm)
   ATP [cytosol] + H2O [cytosol] + 1,2-ditetradec-7-enoyl-sn-glycerol 3-phosphate [cytosol] => ADP [cytosol] + H+ [cytosol] + Phosphate [cytosol] + 1,2-ditetradec-7-enoyl-sn-glycerol 3-phosphate [periplasm]
   Genes: WP_092546765.1

81. Phosphatidate transport via ABC system (n-C16:0, periplasm)
   ATP [cytosol] + H2O [cytosol] + 1,2-dihexadecanoyl-sn-glycerol 3-phosphate [cytosol] => ADP [cytosol] + H+ [cytosol] + Phosphate [cytosol] + 1,2-dihexadecanoyl-sn-glycerol 3-phosphate [periplasm]
   Genes: WP_092546765.1

82. Phosphatidate transport via ABC system (n-C18:0, periplasm)
   ATP [cytosol] + H2O [cytosol] + 1,2-dioctadecanoyl-sn-glycerol 3-phosphate [cytosol] => ADP [cytosol] + H+ [cytosol] + Phosphate [cytosol] + 1,2-dioctadecanoyl-sn-glycerol 3-phosphate [periplasm]
   Genes: WP_092546765.1

83. Phosphatidate transport via ABC system (n-C18:1, periplasm)
   ATP [cytosol] + H2O [cytosol] + 1,2-dioctadec-11-enoyl-sn-glycerol 3-phosphate [cytosol] => ADP [cytosol] + H+ [cytosol] + Phosphate [cytosol] + 1,2-dioctadec-11-enoyl-sn-glycerol 3-phosphate [periplasm]
   Genes: WP_092546765.1

84. Phenylacetic acid transport via sodium symport MSF
   Sodium [periplasm] + Phenylacetic acid [periplasm] <=> Sodium [cytosol] + Phenylacetic acid [cytosol]

85. Phosphatidylethanolamine transport via ABC system (n-C12:0, periplasm)
   ATP [cytosol] + H2O [cytosol] + Phosphatidylethanolamine (didodecanoyl, n-C12:0) [cytosol] => ADP [cytosol] + H+ [cytosol] + Phosphate [cytosol] + Phosphatidylethanolamine (didodecanoyl, n-C12:0) [periplasm]
   Genes: WP_092546765.1 or WP_092555412.1

86. Phosphatidylethanolamine transport via ABC system (n-C14:0, periplasm)
   ATP [cytosol] + H2O [cytosol] + Phosphatidylethanolamine (ditetradecanoyl, n-C14:0) [cytosol] => ADP [cytosol] + H+ [cytosol] + Phosphate [cytosol] + Phosphatidylethanolamine (ditetradecanoyl, n-C14:0) [periplasm]
   Genes: WP_092546765.1

87. Phosphatidylethanolamine transport via ABC system (n-C14:1, periplasm)
   ATP [cytosol] + H2O [cytosol] + Phosphatidylethanolamine (ditetradec-7-enoyl, n-C14:1) [cytosol] => ADP [cytosol] + H+ [cytosol] + Phosphate [cytosol] + Phosphatidylethanolamine (ditetradec-7-enoyl, n-C14:1) [periplasm]
   Genes: WP_092546765.1

88. Phosphatidylethanolamine transport via ABC system (n-C16:0, periplasm)
   ATP [cytosol] + H2O [cytosol] + Phosphatidylethanolamine (dihexadecanoyl, n-C16:0) [cytosol] => ADP [cytosol] + H+ [cytosol] + Phosphate [cytosol] + Phosphatidylethanolamine (dihexadecanoyl, n-C16:0) [periplasm]
   Genes: WP_092546765.1 or WP_092555412.1

89. Phosphatidylethanolamine transport via ABC system (n-C16:1, periplasm)
   ATP [cytosol] + H2O [cytosol] + Phosphatidylethanolamine (dihexadec-9enoyl, n-C16:1) [cytosol] => ADP [cytosol] + H+ [cytosol] + Phosphate [cytosol] + Phosphatidylethanolamine (dihexadec-9enoyl, n-C16:1) [periplasm]
   Genes: WP_092546765.1 or WP_092555412.1

90. Phosphatidylethanolamine transport via ABC system (n-C18:0, periplasm)
   ATP [cytosol] + H2O [cytosol] + Phosphatidylethanolamine (dioctadecanoyl, n-C18:0) [cytosol] => ADP [cytosol] + H+ [cytosol] + Phosphate [cytosol] + Phosphatidylethanolamine (dioctadecanoyl, n-C18:0) [periplasm]
   Genes: WP_092546765.1 or WP_092555412.1

91. Phosphatidylethanolamine transport via ABC system (n-C18:1, periplasm)
   ATP [cytosol] + H2O [cytosol] + Phosphatidylethanolamine (dioctadec-11-enoyl, n-C18:1) [cytosol] => ADP [cytosol] + H+ [cytosol] + Phosphate [cytosol] + Phosphatidylethanolamine (dioctadec-11-enoyl, n-C18:1) [periplasm]
   Genes: WP_092546765.1 or WP_092555412.1

92. Phosphatidylglycerol transport via ABC system (n-C12:0, periplasm)
   ATP [cytosol] + H2O [cytosol] + Phosphatidylglycerol (didodecanoyl, n-C12:0) [cytosol] => ADP [cytosol] + H+ [cytosol] + Phosphate [cytosol] + Phosphatidylglycerol (didodecanoyl, n-C12:0) [periplasm]
   Genes: WP_092546765.1

93. Phosphatidylglycerol transport via ABC system (n-C14:0, periplasm)
   ATP [cytosol] + H2O [cytosol] + Phosphatidylglycerol (ditetradecanoyl, n-C14:0) [cytosol] => ADP [cytosol] + H+ [cytosol] + Phosphate [cytosol] + Phosphatidylglycerol (ditetradecanoyl, n-C14:0) [periplasm]
   Genes: WP_092546765.1

94. Phosphatidylglycerol transport via ABC system (n-C14:1, periplasm)
   ATP [cytosol] + H2O [cytosol] + Phosphatidylglycerol (ditetradec-7-enoyl, n-C14:1) [cytosol] => ADP [cytosol] + H+ [cytosol] + Phosphate [cytosol] + Phosphatidylglycerol (ditetradec-7-enoyl, n-C14:1) [periplasm]
   Genes: WP_092546765.1

95. Phosphatidylglycerol transport via ABC system (n-C16:0, periplasm)
   ATP [cytosol] + H2O [cytosol] + Phosphatidylglycerol (dihexadecanoyl, n-C16:0) [cytosol] => ADP [cytosol] + H+ [cytosol] + Phosphate [cytosol] + Phosphatidylglycerol (dihexadecanoyl, n-C16:0) [periplasm]
   Genes: WP_092546765.1

96. Phosphatidylglycerol transport via ABC system (n-C16:1, periplasm)
   ATP [cytosol] + H2O [cytosol] + Phosphatidylglycerol (dihexadec-9-enoyl, n-C16:1) [cytosol] => ADP [cytosol] + H+ [cytosol] + Phosphate [cytosol] + Phosphatidylglycerol (dihexadec-9-enoyl, n-C16:1) [periplasm]
   Genes: WP_092546765.1

97. Phosphatidylglycerol transport via ABC system (n-C18:0, periplasm)
   ATP [cytosol] + H2O [cytosol] + Phosphatidylglycerol (dioctadecanoyl, n-C18:0) [cytosol] => ADP [cytosol] + H+ [cytosol] + Phosphate [cytosol] + Phosphatidylglycerol (dioctadecanoyl, n-C18:0) [periplasm]
   Genes: WP_092546765.1

98. Phosphatidylglycerol transport via ABC system (n-C18:1, periplasm)
   ATP [cytosol] + H2O [cytosol] + Phosphatidylglycerol (dioctadec-11-enoyl, n-C18:1) [cytosol] => ADP [cytosol] + H+ [cytosol] + Phosphate [cytosol] + Phosphatidylglycerol (dioctadec-11-enoyl, n-C18:1) [periplasm]
   Genes: WP_092546765.1

99. Phosphatidylglycerophosphate transport via ABC system (n-C16:0, periplasm)
   ATP [cytosol] + H2O [cytosol] + Phosphatidylglycerophosphate (dihexadecanoyl, n-C16:0) [cytosol] => ADP [cytosol] + H+ [cytosol] + Phosphate [cytosol] + Phosphatidylglycerophosphate (dihexadecanoyl, n-C16:0) [periplasm]
   Genes: WP_092546765.1 or WP_092555412.1

100. Protoheme transport via ABC system (periplasm), EC 3.6.3.41
   ATP [cytosol] + H2O [cytosol] + Protoheme [cytosol] => ADP [cytosol] + H+ [cytosol] + Phosphate [cytosol] + Protoheme [periplasm]

101. Inorganic diphosphatase (one proton translocation) (periplasm), EC 3.6.1.1
   H2O [cytosol] + Diphosphate [cytosol] => 2 Phosphate [cytosol] + H+ [periplasm]
   Genes: WP_092549494.1

102. H+/Propionate symporter (periplasm)
   H+ [periplasm] + Propionate (n-C3:0) [periplasm] => H+ [cytosol] + Propionate (n-C3:0) [cytosol]
   Genes: WP_092550542.1

103. Na+/Propionate symporter (periplasm)
   Sodium [periplasm] + Propionate (n-C3:0) [periplasm] => Sodium [cytosol] + Propionate (n-C3:0) [cytosol]
   Genes: WP_092550542.1

104. L-Prolinylglycine (Pro-Gly) transport via ABC system (periplasm)
   ATP [cytosol] + H2O [cytosol] + L-Prolinylglycine [periplasm] => ADP [cytosol] + H+ [cytosol] + Phosphate [cytosol] + L-Prolinylglycine [cytosol]
   Genes: (WP_092548563.1 and WP_092551496.1 and WP_092551499.1 and WP_092551502.1 and WP_092554451.1) or (WP_092548563.1 and WP_092551496.1 and WP_092551499.1 and WP_092554451.1 and WP_092557222.1) or (WP_092551496.1 and WP_092551499.1 and WP_092551502.1 and WP_092551505.1 and WP_092554451.1)

105. Putrescine transport via ABC system (periplasm), EC 3.6.3.31
   ATP [cytosol] + H2O [cytosol] + Putrescine [periplasm] => ADP [cytosol] + H+ [cytosol] + Phosphate [cytosol] + Putrescine [cytosol]
   Genes: (WP_092541298.1 and WP_092541300.1 and WP_092556521.1 and WP_092556523.1) or (WP_092542467.1 and WP_092545835.1 and WP_092545836.1 and WP_092545838.1)

106. Putrescine transport in via proton symport
   H+ [periplasm] + Putrescine [periplasm] => H+ [cytosol] + Putrescine [cytosol]
   Genes: WP_092544546.1

107. Pyruvate transport via sodium symport
   Sodium [periplasm] + Pyruvate [periplasm] => Sodium [cytosol] + Pyruvate [cytosol]
   Genes: WP_092550542.1

108. D-ribose transport via ABC system (periplasm), EC 3.6.3.17
   ATP [cytosol] + H2O [cytosol] + D-Ribose [periplasm] => ADP [cytosol] + H+ [cytosol] + Phosphate [cytosol] + D-Ribose [cytosol]
   Genes: WP_092544220.1 or (WP_092540407.1 and WP_092540409.1 and WP_092540411.1) or (WP_092540407.1 and WP_092540409.1 and WP_092540411.1 and WP_092540413.1) or (WP_092540407.1 and WP_092540411.1 and WP_092540413.1 and WP_092549132.1)

109. Salmochelin S4 transport via ABC system periplasm
   ATP [cytosol] + H2O [cytosol] + Salmochelin-S4 [cytosol] => ADP [cytosol] + H+ [cytosol] + Phosphate [cytosol] + Salmochelin-S4 [periplasm]
   Genes: WP_092546060.1

110. Spermidine transport via ABC system (periplasm), EC 3.6.3.31
   ATP [cytosol] + H2O [cytosol] + Spermidine [periplasm] => ADP [cytosol] + H+ [cytosol] + Phosphate [cytosol] + Spermidine [cytosol]
   Genes: (WP_092541298.1 and WP_092541300.1 and WP_092556521.1 and WP_092556523.1) or (WP_092542467.1 and WP_092545835.1 and WP_092545836.1 and WP_092545838.1)

111. Sulfoacetate transport via ABC system (periplasm)
   ATP [cytosol] + H2O [cytosol] + Sulfoacetate [periplasm] => ADP [cytosol] + H+ [cytosol] + Phosphate [cytosol] + Sulfoacetate [cytosol]
   Genes: WP_092552750.1 and WP_092552757.1 and WP_092553024.1

112. D Tartrate facilitated transport periplasm
   D-tartrate [periplasm] <=> D-tartrate [cytosol]

113. Taurine transport via ABC system (periplasm), EC 3.6.3.36
   ATP [cytosol] + H2O [cytosol] + Taurine [periplasm] => ADP [cytosol] + H+ [cytosol] + Phosphate [cytosol] + Taurine [cytosol]
   Genes: (WP_092545988.1 and WP_092553024.1 and WP_092557330.1) or (WP_092552750.1 and WP_092552757.1 and WP_092553024.1)

114. Thymidine transport in via proton symport (periplasm)
   H+ [periplasm] + Thymidine [periplasm] <=> H+ [cytosol] + Thymidine [cytosol]

115. UHBZ1t LPAREN pp RPAREN
   H+ [periplasm] + 4-Hydroxybenzoate [periplasm] <=> 4-Hydroxybenzoate [cytosol] + H+ [cytosol]

116. Urea transport via facilitate diffusion (periplasm)
   Urea [periplasm] <=> Urea [cytosol]
   Genes: WP_092546126.1

117. Uridine transport in via proton symport (periplasm)
   H+ [periplasm] + Uridine [periplasm] <=> H+ [cytosol] + Uridine [cytosol]

118. L-valine transport via ABC system (periplasm)
   ATP [cytosol] + H2O [cytosol] + L-Valine [periplasm] => ADP [cytosol] + H+ [cytosol] + Phosphate [cytosol] + L-Valine [cytosol]
   Genes: (WP_092546833.1 and WP_092546834.1 and WP_092546835.1 and WP_092546836.1 and WP_092552645.1) or (WP_092546833.1 and WP_092546834.1 and WP_092546836.1 and WP_092547109.1 and WP_092552645.1)

119. L-arginine transport via ABC system (periplasm), EC 3.6.3.21
   ATP [cytosol] + H2O [cytosol] + L-Arginine [periplasm] => ADP [cytosol] + L-Arginine [cytosol] + H+ [cytosol] + Phosphate [cytosol]
   Genes: WP_092553789.1 and WP_092558625.1

120. L-arginine transport out via proton antiport (cytoplasm to periplasm)
   L-Arginine [cytosol] + H+ [periplasm] => H+ [cytosol] + L-Arginine [periplasm]
   Genes: WP_092552719.1

121. L-cysteine uptake via ABC system (periplasm), EC 3.6.3.21
   ATP [cytosol] + H2O [cytosol] + L-Cysteine [periplasm] => ADP [cytosol] + L-Cysteine [cytosol] + H+ [cytosol] + Phosphate [cytosol]

122. L-cysteine export via facilitated transport
   L-Cysteine [cytosol] => L-Cysteine [periplasm]
   Genes: WP_092546868.1 or WP_092554706.1

123. Formate transport via proton symport (uptake only, periplasm)
   Formate [periplasm] + H+ [periplasm] => Formate [cytosol] + H+ [cytosol]
   Genes: WP_092545578.1

124. Formate transport via diffusion (cytoplasm to periplasm)
   Formate [cytosol] => Formate [periplasm]
   Genes: WP_092545578.1

125. Glutathione export via ABC system (cytoplasm to periplasm)
   ATP [cytosol] + Reduced glutathione [cytosol] + H2O [cytosol] => ADP [cytosol] + H+ [cytosol] + Phosphate [cytosol] + Reduced glutathione [periplasm]
   Genes: WP_092546639.1

126. Reduced glutathione via ABC system (periplasm)
   ATP [cytosol] + H2O [cytosol] + Reduced glutathione [periplasm] => ADP [cytosol] + Reduced glutathione [cytosol] + H+ [cytosol] + Phosphate [cytosol]
   Genes: (WP_092545466.1 and WP_092545800.1 and WP_092551502.1 and WP_092557174.1) or (WP_092545466.1 and WP_092551502.1 and WP_092554451.1 and WP_092557174.1) or (WP_092545466.1 and WP_092551502.1 and WP_092554710.1 and WP_092557174.1)

127. L-lysine transport via ABC system (periplasm), EC 3.6.3.21
   ATP [cytosol] + H2O [cytosol] + L-Lysine [periplasm] => ADP [cytosol] + H+ [cytosol] + L-Lysine [cytosol] + Phosphate [cytosol]
   Genes: WP_092553789.1 and WP_092558625.1

128. L-lysine transport out via proton antiport (cytoplasm to periplasm)
   L-Lysine [cytosol] + H+ [periplasm] => H+ [cytosol] + L-Lysine [periplasm]
   Genes: WP_092552719.1 or WP_092557853.1

129. Melibiose transport in via symport (periplasm)
   H+ [periplasm] + Melibiose [periplasm] => H+ [cytosol] + Melibiose [cytosol]
   Genes: WP_092544917.1

130. Melibiose transport in via antiport (periplasm)
   Melibiose [cytosol] + H+ [periplasm] => H+ [cytosol] + Melibiose [periplasm]
   Genes: WP_092545272.1

131. L-threonine transport via ABC system (periplasm)
   ATP [cytosol] + H2O [cytosol] + L-Threonine [periplasm] => ADP [cytosol] + H+ [cytosol] + Phosphate [cytosol] + L-Threonine [cytosol]
   Genes: (WP_092546833.1 and WP_092546834.1 and WP_092546835.1 and WP_092546836.1 and WP_092552645.1) or (WP_092546833.1 and WP_092546834.1 and WP_092546836.1 and WP_092547109.1 and WP_092552645.1)

132. L-threonine efflux transport via proton antiport (periplasm)
   L-Threonine [cytosol] + H+ [periplasm] => H+ [cytosol] + L-Threonine [periplasm]
   Genes: WP_092542395.1

Genes: WP_092550542.1, WP_092543067.1, WP_092545610.1, WP_092557497.1, WP_092548563.1, WP_092551496.1, WP_092551499.1, WP_092551502.1, WP_092554451.1, WP_092557222.1, WP_092551505.1, WP_092546814.1, WP_092553789.1, WP_092558625.1, WP_092552719.1, WP_092557540.1, WP_092551902.1, WP_092552750.1, WP_092552757.1, WP_092553024.1, WP_092557527.1, WP_092547268.1, WP_092547270.1, WP_092547272.1, WP_092546868.1, WP_092554706.1, WP_092545272.1, WP_092554151.1, WP_092545988.1, WP_092557330.1, WP_092546424.1, WP_092557688.1, WP_092546060.1, WP_092549318.1, WP_092557900.1, WP_092545578.1, WP_092540438.1, WP_092549297.1, WP_092554524.1, WP_092556972.1, WP_092540407.1, WP_092540409.1, WP_092540411.1, WP_092540413.1, WP_092549132.1, WP_092547611.1, WP_092545132.1, WP_092545873.1, WP_092554460.1, WP_092545710.1, WP_092546126.1, WP_092546639.1, WP_092545466.1, WP_092545800.1, WP_092557174.1, WP_092554710.1, WP_092546833.1, WP_092546834.1, WP_092546835.1, WP_092546836.1, WP_092552645.1, WP_092547109.1, WP_092541043.1, WP_092542533.1, WP_092557967.1, WP_092557853.1, WP_092544917.1, WP_092542395.1, WP_092546765.1, WP_092555412.1, WP_092549494.1, WP_092541298.1, WP_092541300.1, WP_092556521.1, WP_092556523.1, WP_092542467.1, WP_092545835.1, WP_092545836.1, WP_092545838.1, WP_092544546.1, WP_092544220.1